Riboflavin biosynthesis in Decorospora gaudefroyi

Class: Cofactor biosynthesis. Proteins placed by automatic annotation (unreviewed entries).

Sub-pathway: 2-hydroxy-3-oxobutyl phosphate from D-ribulose 5-phosphate
Step 1 of 1: 3,4-dihydroxy-2-butanone-4-phosphate synthase (EC 4.1.99.12). Genes: BDW02DRAFT_587655 (A0A6A5KK17)
  D-ribulose 5-phosphate = (2S)-2-hydroxy-3-oxobutyl phosphate + formate + H(+) [RHEA:18457]

Sub-pathway: riboflavin from 2-hydroxy-3-oxobutyl phosphate and 5-amino-6-(D-ribitylamino)uracil
Step 1 of 2: 6,7-dimethyl-8-ribityllumazine synthase (EC 2.5.1.78). Genes: BDW02DRAFT_220611 (A0A6A5KLX0)
  (2S)-2-hydroxy-3-oxobutyl phosphate + 5-amino-6-(D-ribitylamino)uracil = 6,7-dimethyl-8-(1-D-ribityl)lumazine + phosphate + 2 H2O + H(+) [RHEA:26152]
